A KEGG organism pathway
Organism: Alistipes ihumii (Prokaryotes > Bacteria > Bacteroidota > Alistipes)
Genes are placed on KEGG's reference pathway by orthology. The organism may not use every step.

[Reactions]
- Rutin => Isoquercitrin. Rutin + H2O <=> Isoquercitrin + beta-L-Rhamnose (R13063, EC 3.2.1.40). Catalysed by alpha-L-rhamnosidase: NQ491_03645, NQ491_03825, NQ491_05040.
- Naringin => Naringenin 7-O-beta-D-glucoside. Naringin + H2O <=> Naringenin 7-O-beta-D-glucoside + beta-L-Rhamnose (R13064, EC 3.2.1.40). Catalysed by alpha-L-rhamnosidase: NQ491_03645, NQ491_03825, NQ491_05040.

The pathway described above: Degradation of flavonoids - Alistipes ihumii
KEGG pathway aiu00946
Class: Metabolism > Biosynthesis of other secondary metabolites
